Poly-(R)-3-hydroxybutanoate biosynthesis in Marinobacterium stanieri

Class: Biopolymer metabolism. Proteins placed by automatic annotation (unreviewed entries).

Other members. Genes: SAMN05421647_10251 (A0A1N6PUV3)
